Organism: Dokdonia 4H-3-7-5, genome GCF_000212355.1 (Bacteroidota); 8 of 9 orthologous groups of one pathway present.

- FolE, GTP cyclohydrolase I (COG0302; EC 3.5.4.16): KRODI_RS01945 (WP_013749884.1, 233 aa), KRODI_RS13400 (WP_013752156.1, 198 aa)
  GTP + H2O = 7,8-dihydroneopterin 3'-triphosphate + formate + H(+)
- NIF3, GTP cyclohydrolase II (COG0327; EC 3.5.4.16): KRODI_RS08870 (WP_013751263.1, 364 aa)
  GTP + H2O = 7,8-dihydroneopterin 3'-triphosphate + formate + H(+)
- PhoA, Alkaline phosphatase (COG1785; EC 3.1.3.1): KRODI_RS02820 (WP_013750060.1, 364 aa)
  a phosphate monoester + H2O = an alcohol + phosphate
- FolB, Dihydroneopterin aldolase (COG1539; EC 4.1.2.25): KRODI_RS05815 (WP_013750655.1, 118 aa)
  7,8-dihydroneopterin = 6-hydroxymethyl-7,8-dihydropterin + glycolaldehyde
- FolK, 7,8-dihydro-6-hydroxymethylpterin-pyrophosphokinase (COG0801; EC 2.7.6.3): KRODI_RS04075 (WP_013750304.1, 378 aa)
  6-hydroxymethyl-7,8-dihydropterin + ATP = (7,8-dihydropterin-6-yl)methyl diphosphate + AMP + H(+)
- FolP, Dihydropteroate synthase (COG0294; EC 2.5.1.15): KRODI_RS10450 (WP_013751578.1, 274 aa)
  (7,8-dihydropterin-6-yl)methyl diphosphate + 4-aminobenzoate = 7,8-dihydropteroate + diphosphate
- FolC, Folylpolyglutamate synthase/Dihydrofolate synthase (COG0285; EC 6.3.2.12;EC 6.3.2.17): KRODI_RS02955 (WP_315897939.1, 390 aa)
  7,8-dihydropteroate + L-glutamate + ATP = 7,8-dihydrofolate + ADP + phosphate + H(+); (6S)-5,6,7,8-tetrahydrofolyl-(gamma-L-Glu)(n) + L-glutamate + ATP = (6S)-5,6,7,8-tetrahydrofolyl-(gamma-L-Glu)(n+1) + ADP + phosphate + H(+)
- FolA, Dihydrofolate reductase (COG0262; EC 1.5.1.3): KRODI_RS03940 (WP_013750279.1, 161 aa)
  (6S)-5,6,7,8-tetrahydrofolate + NADP(+) = 7,8-dihydrofolate + NADPH + H(+)
Not found in this genome: FolE2 (COG1469)

Pathway or system: Folate biosynthesis.
